GJB3: predicted functional interactions
Reactome functional interaction network. Organism: Homo sapiens.

- GJB3 has a predicted functional interaction (classifier score) with GJA3 (0.95), GJB2 (0.96), GJB6 (0.90).